Coenzyme metabolism > chlorophyll metabolism > chlorophyll catabolism > chlorophyllase (CLH)
Vaccinium macrocarpon, MapMan bin assignment (PLAZA 5.0)

Identifier: 7.13.2.1
Parent bin: Coenzyme metabolism > chlorophyll metabolism > chlorophyll catabolism

Genes assigned to this bin (2):
- vmacro15369
- vmacro02608
